A KEGG organism pathway
Organism: Mycobacterium shinjukuense (Prokaryotes > Bacteria > Actinomycetota > Mycobacterium)
Projected from a reference pathway through KEGG orthologs, so not all of it need apply to this organism.

## Reaction sequence 1
1) L-Aspartate => 4-Phospho-L-aspartate. ATP + L-Aspartate <=> ADP + 4-Phospho-L-aspartate (R00480, EC 2.7.2.4). Catalysed by aspartate kinase: ask (MSHI_36990).
2) 4-Phospho-L-aspartate => L-Aspartate 4-semialdehyde. L-Aspartate 4-semialdehyde + Orthophosphate + NADP+ <=> 4-Phospho-L-aspartate + NADPH + H+ (R02291, EC 1.2.1.11). Catalysed by aspartate-semialdehyde dehydrogenase: asd (MSHI_37000).
3) L-Aspartate 4-semialdehyde <=> L-Homoserine. L-Homoserine + NAD+ <=> L-Aspartate 4-semialdehyde + NADH + H+ (R01773, EC 1.1.1.3). Catalysed by homoserine dehydrogenase: hom (MSHI_05190). Alternatively: L-Homoserine + NADP+ <=> L-Aspartate 4-semialdehyde + NADPH + H+ (R01775, EC 1.1.1.3). Catalysed by homoserine dehydrogenase: hom.
4) L-Homoserine => O-Phospho-L-homoserine. ATP + L-Homoserine <=> ADP + O-Phospho-L-homoserine (R01771, EC 2.7.1.39). Catalysed by homoserine kinase: thrB (MSHI_05210).
5) O-Phospho-L-homoserine => L-Threonine. O-Phospho-L-homoserine + H2O <=> L-Threonine + Orthophosphate (R01466, EC 4.2.3.1). Catalysed by threonine synthase: thrC (MSHI_05200).

## Reaction sequence 2
1) 3-Phospho-D-glycerate <=> 3-Phosphonooxypyruvate. 3-Phospho-D-glycerate + NAD+ <=> 3-Phosphonooxypyruvate + NADH + H+ (R01513, EC 1.1.1.95). Catalysed by D-3-phosphoglycerate dehydrogenase / 2-oxoglutarate reductase: serA (MSHI_06830), serA2 (MSHI_27120).
2) 3-Phosphonooxypyruvate <=> O-Phospho-L-serine. O-Phospho-L-serine + 2-Oxoglutarate <=> 3-Phosphonooxypyruvate + L-Glutamate (R04173, EC 2.6.1.52). Catalysed by phosphoserine aminotransferase: serC (MSHI_00490).
3) O-Phospho-L-serine => L-Serine. O-Phospho-L-serine + H2O <=> L-Serine + Orthophosphate (R00582, EC 3.1.3.3). Catalysed by phosphoserine phosphatase: serB2 (MSHI_06410).

## Reaction sequence 3
1) Glycine + Lipoylprotein <=> [Protein]-S8-aminomethyldihydrolipoyllysine + CO2 (R03425, EC 1.4.4.2). Catalysed by glycine cleavage system P protein (glycine dehydrogenase): gcvP_1 (MSHI_13640), gcvP_2 (MSHI_36030).
2) [Protein]-S8-aminomethyldihydrolipoyllysine + Tetrahydrofolate <=> Dihydrolipoylprotein + 5,10-Methylenetetrahydrofolate + Ammonia (R04125, EC 2.1.2.10). Catalysed by glycine cleavage system T protein (aminomethyltransferase): gcvT (MSHI_10590).
3) Dihydrolipoylprotein => Lipoylprotein. Dihydrolipoylprotein + NAD+ <=> Lipoylprotein + NADH + H+ (R03815, EC 1.8.1.4). Catalysed by dihydrolipoyl dehydrogenase: lpdC (MSHI_29750).
4) From the substrate of step 2: Glycine + Tetrahydrofolate => Ammonia + 5,10-Methylenetetrahydrofolate. Glycine + Tetrahydrofolate + NAD+ <=> 5,10-Methylenetetrahydrofolate + Ammonia + CO2 + NADH + H+ (R01221, EC 1.4.1.27). Catalysed by glycine cleavage system P protein (glycine dehydrogenase): gcvP_1, gcvP_2; dihydrolipoyl dehydrogenase: lpdC; glycine cleavage system T protein (aminomethyltransferase): gcvT; glycine cleavage system H protein: gcvH (MSHI_13690).

## Further reactions
- Glycine <=> L-Serine. 5,10-Methylenetetrahydrofolate + Glycine + H2O <=> Tetrahydrofolate + L-Serine (R00945, EC 2.1.2.1). Catalysed by glycine hydroxymethyltransferase: glyA1 (MSHI_02980), glyA2 (MSHI_36020).
- L-Serine => Pyruvate. L-Serine <=> Pyruvate + Ammonia (R00220, EC 4.3.1.17, 4.3.1.19). Catalysed by L-serine dehydratase: sdaA (MSHI_36010); threonine dehydratase: ilvA (MSHI_16330).
- L-Serine + L-Homocysteine => L-Cystathionine. L-Serine + L-Homocysteine <=> L-Cystathionine + H2O (R01290, EC 4.2.1.22). Catalysed by cystathionine beta-synthase: cbs (MSHI_02780).
- Glycine => Glyoxylate. Glycine + H2O + Oxygen <=> Glyoxylate + Ammonia + Hydrogen peroxide (R00366, EC 1.4.3.3). Catalysed by D-amino-acid oxidase: aao (MSHI_12850).
- Aminoacetone => Methylglyoxal. Aminoacetone + H2O + Oxygen <=> Methylglyoxal + Ammonia + Hydrogen peroxide (R02529, EC 1.4.3.4). Catalysed by monoamine oxidase: aofH (MSHI_24050).
- L-Threonine => 2-Oxobutanoate. L-Threonine <=> 2-Oxobutanoate + Ammonia (R00996, EC 4.3.1.19). Catalysed by threonine dehydratase: ilvA.
- L-Serine => L-Cysteine. L-Serine + Hydrogen sulfide <=> L-Cysteine + H2O (R00891, EC 4.2.1.22). Catalysed by cystathionine beta-synthase: cbs.
- L-Serine => Phosphatidylserine. CDP-diacylglycerol + L-Serine <=> CMP + Phosphatidylserine (R01800, EC 2.7.8.8). Catalysed by CDP-diacylglycerol---serine O-phosphatidyltransferase: pssA (MSHI_30060).
- L-Serine => L-Tryptophan. L-Serine + Indoleglycerol phosphate <=> L-Tryptophan + D-Glyceraldehyde 3-phosphate + H2O (R02722, EC 4.2.1.20). Catalysed by tryptophan synthase alpha chain: trpA (MSHI_15940); tryptophan synthase beta chain: trpB (MSHI_15950).
- D-Glycerate => 2-Phospho-D-glycerate. D-Glycerate + ATP <=> 2-Phospho-D-glycerate + ADP (R08572, EC 2.7.1.165). Catalysed by glycerate 2-kinase: MSHI_10670.
- 2-Phospho-D-glycerate <=> 3-Phospho-D-glycerate (R01518, EC 5.4.2.11). Catalysed by 2,3-bisphosphoglycerate-dependent phosphoglycerate mutase: gpmA (MSHI_29500).

The pathway described above: Glycine, serine and threonine metabolism - Mycobacterium shinjukuense
KEGG pathway mshj00260
Class: Metabolism > Amino acid metabolism

Serine is derived from 3-phospho-D-glycerate, an intermediate of glycolysis, and glycine is derived from serine. Threonine is an essential amino acid, which animals cannot synthesize. In bacteria and plants, threonine is derived from aspartate.

## Modules complete in this genome
- Serine biosynthesis, glycerate-3P => serine (M00020)
- Threonine biosynthesis, aspartate => homoserine => threonine (M00018)
- Glycine cleavage system (M00621)
